MapMan bin: Carbohydrate metabolism > starch metabolism > degradation > hydrolysis and phosphorolysis > amylase activities > alpha amylase
Species: Brassica rapa
Database: MapMan bin assignment (PLAZA 5.0)
Identifier: 3.2.3.3.1.1
Parent bin: Carbohydrate metabolism > starch metabolism > degradation > hydrolysis and phosphorolysis > amylase activities

Genes assigned to this bin (3):
- BraA01t02213Z
- BraA07t31699Z
- BraA07t31198Z
